Organism: Mus musculus
Source: Rat Genome Database disease ontology annotations
Evidence codes: ISO sequence orthology

Genes annotated directly (1):
- Dnaaf19 (dynein axonemal assembly factor 19): ISO from OMIM; ISO from ClinVar PMID:24033266

Disease: primary ciliary dyskinesia 17
A primary ciliary dyskinesia that is characterized by autosomal recessive inheritance with inner and outer dynein arm defect, early infantile onset of respiratory distress, and variable occurence of laterality defects and has material basis in homozygous mutation in the CCDC103 gene on chromosome 17q21.
Identifier: DOID:0110621
Synonyms: CILD17; primary ciliary dyskinesia 17, with or without situs inversus
Parent terms: is a primary ciliary dyskinesia
